IAA biosynthesis I

Organism: Quercus suber
Source: Plant Reactome R-QSU-1119486; GO: obsolete indoleacetic acid biosynthetic process via tryptophan (GO:0009848)

Inferred computationally, by protein orthology, from the curated rice pathway; names of forms and residue numbers follow that pathway's proteins.

Parent pathway: Hormone signaling, transport, and metabolism

Steps, following the curated links (steps without a link are placed after those that make their inputs):

Step 1. Tryptophan aminotransferase
2OG + L-Trp => L-Glu + indole-3-pyruvate
Location: cytosol
Catalyst: Homologues of Tryptophan aminotransferase (LOC_OS05G07720.1), L-tryptophan:2-oxoglutarate transaminase activity (EC 2.6.1.27)
Where:
  2OG = 2-oxoglutarate(2-)
  L-Trp = L-tryptophan zwitterion
  L-Glu = L-glutamate(1-)
  indole-3-pyruvate = 3-(indol-3-yl)pyruvic acid
  Homologues of Tryptophan aminotransferase (LOC_OS05G07720.1) = any of gene-CFP56_59311, gene-CFP56_16194, gene-CFP56_71842, gene-CFP56_36839, gene-CFP56_23505
Next: step 2

Step 2. Indole-3-pyruvate decarboxylase
indole-3-pyruvate => CO2 + indole acetaldehyde
Location: cytosol
Catalyst: gene-CFP56_59953, indolepyruvate decarboxylase activity (EC 4.1.1.74)
Where:
  indole acetaldehyde = indol-3-ylacetaldehyde
Next: step 5

Step 3. indole-3-pyruvate+O2+NADPH+H+->indole-3-acetate+CO2+NADP++H2O
indole-3-pyruvate + O2 + NADPH + H+ => IAA + CO2 + NADP+ + H2O
Location: cytosol
Where:
  IAA = indole-3-acetic acid

Step 4. L-tryptophan+NADPH+O2->indole-3-acetaldoxime+CO2+NADP++H2O
L-Trp + NADPH + H+ + O2 => indole-3-acetaldoxime + CO2 + NADP+ + H2O
Location: cytosol
Catalyst: Tryptophan monooxygenase, tryptophan N-monooxygenase activity (EC 1.14.14.156)
Where:
  indole-3-acetaldoxime = indol-3-ylacetaldehyde oxime
  Tryptophan monooxygenase = any of Homologues of Tryptophan monooxygenase (LOC_OS04G08828.1), gene-CFP56_47586
  Homologues of Tryptophan monooxygenase (LOC_OS04G08828.1) = any of gene-CFP56_68401, gene-CFP56_47586
Next: step 5

Step 5. Indole-3-acetaldehyde oxidase
indole acetaldehyde + O2 + H2O => IAA + H2O2
Location: cytosol
Catalyst: gene-CFP56_69323, indole-3-acetaldehyde oxidase activity (EC 1.2.3.7)

Step 6. Aromatic-L-amino-acid decarboxylase
L-Trp => CO2 + tryptamine
Location: cytosol
Catalyst: Tryptophan decarboxylase, aromatic-L-amino-acid decarboxylase activity (EC 4.1.1.28)
Where:
  Tryptophan decarboxylase = any of Homologues of Tryptophan decarboxylase (LOC_OS08G04560.1), Homologues of Tryptophan decarboxylase (LOC_OS05G43510.1), Homologues of Tryptophan decarboxylase (LOC_OS01G56380.1), gene-CFP56_45679
  Homologues of Tryptophan decarboxylase (LOC_OS08G04560.1) = any of gene-CFP56_18690, gene-CFP56_18689
  Homologues of Tryptophan decarboxylase (LOC_OS05G43510.1) = any of gene-CFP56_28292, gene-CFP56_47570, gene-CFP56_28293, gene-CFP56_28298, gene-CFP56_47428, gene-CFP56_28295, gene-CFP56_71123, gene-CFP56_58310, gene-CFP56_49124, gene-CFP56_47427, gene-CFP56_71121, gene-CFP56_28263, gene-CFP56_68550, gene-CFP56_26795, gene-CFP56_66946
  Homologues of Tryptophan decarboxylase (LOC_OS01G56380.1) = any of gene-CFP56_28292, gene-CFP56_47570, gene-CFP56_28298, gene-CFP56_47428, gene-CFP56_28295, gene-CFP56_71123, gene-CFP56_58310, gene-CFP56_49124, gene-CFP56_47427, gene-CFP56_68550, gene-CFP56_71121, gene-CFP56_28263, gene-CFP56_28293, gene-CFP56_41549, gene-CFP56_26795, gene-CFP56_66946
Next: step 7
Leads on, in another pathway, to: Strictosidine synthase (in Secologanin and strictosidine biosynthesis)

Step 7. tryptamine+O2+NADPH->N-hydroxyl-tryptamine+H2O+NADP+
tryptamine + O2 + NADPH + H+ => N-hydroxyl-tryptamine + H2O + NADP+
Location: cytosol
Catalyst: YUCCA like, oxidoreductase activity, acting on paired donors, with incorporation or reduction of molecular oxygen, NAD(P)H as one donor, and incorporation of one atom of oxygen (EC 1.14.13)
Where:
  YUCCA like = any of LOC111983023, Homologues of flavin monooxygenase (LOC_OS01G53200.1)
  Homologues of flavin monooxygenase (LOC_OS01G53200.1) = any of gene-CFP56_01703, gene-CFP56_61437

Step 8. indole-3-acetonitrile+H2O->ammonia+indole-3-acetate
indole-3-acetonitrile + H2O => NH3 + IAA
Location: cytosol
Catalyst: Homologues of Indole-3-acetonitrile nitrilase (LOC_OS02G42330.1), nitrilase activity (EC 3.5.5.1)
Where:
  Homologues of Indole-3-acetonitrile nitrilase (LOC_OS02G42330.1) = any of gene-CFP56_69802, gene-CFP56_58858, gene-CFP56_58854, gene-CFP56_58857

Participating genes (35): LOC111983023, gene-CFP56_01703, gene-CFP56_16194, gene-CFP56_18689, gene-CFP56_18690, gene-CFP56_23505, gene-CFP56_26795, gene-CFP56_28263, gene-CFP56_28292, gene-CFP56_28293, gene-CFP56_28295, gene-CFP56_28298, gene-CFP56_36839, gene-CFP56_41549, gene-CFP56_45679, gene-CFP56_47427, gene-CFP56_47428, gene-CFP56_47570, gene-CFP56_47586, gene-CFP56_49124, gene-CFP56_58310, gene-CFP56_58854, gene-CFP56_58857, gene-CFP56_58858, gene-CFP56_59311, gene-CFP56_59953, gene-CFP56_61437, gene-CFP56_66946, gene-CFP56_68401, gene-CFP56_68550, gene-CFP56_69323, gene-CFP56_69802, gene-CFP56_71121, gene-CFP56_71123, gene-CFP56_71842